Nutrient uptake > phosphorus assimilation > phosphate signalling
Anthoceros agrestis, MapMan bin assignment (PLAZA 5.0)

Identifier: 25.3.1
Parent bin: Nutrient uptake > phosphorus assimilation
Child terms with annotated genes: Nutrient uptake > phosphorus assimilation > phosphate signalling > regulatory protein (SPX) (2)

Nutrient uptake > phosphorus assimilation > phosphate signalling > regulatory protein (SPX) (2):
AagrBONN_evm.TU.Sc2ySwM_228.3971 AagrBONN_evm.TU.Sc2ySwM_228.2383
